A KEGG organism pathway
Organism: Myotis lucifugus (little brown bat) (Eukaryotes > Animals > Mammals > Chiroptera)
Genes are placed on KEGG's reference pathway by orthology. The organism may not use every step.

Genes:
* IDE (102419916): insulin-degrading enzyme isoform X1 [K01408; EC 3.4.24.56]
* 102423379: tumor necrosis factor receptor superfamily member 14 isoform X2 [K05152]
* 102429397: tumor necrosis factor receptor superfamily member 14-like [K05152]
* 106695795: tumor necrosis factor receptor superfamily member 14-like [K05152]
* NECTIN1 (102438921): nectin-1 [K06081]
* ITGA5 (102438432): integrin alpha-5 isoform X1 [K06484]
* ITGB3 (102421777): integrin beta-3 [K06493]
* 102422476: nectin-2-like [K06531]
* IGF2R (102436544): LOW QUALITY PROTEIN: cation-independent mannose-6-phosphate receptor [K06564]
* 102420810: paired immunoglobulin-like type 2 receptor [K15411]

This pathway is Virion - Herpesvirus - Myotis lucifugus (little brown bat).
KEGG pathway mlf03266
Class: Genetic Information Processing > Information processing in viruses
